Gut microbiome atlas model msp_1582: Streptomycin biosynthesis
Organism: unclassified Butyricimonas (metagenomic species pangenome msp_1582)
6 reactions.
The model file names no subsystems; reactions are grouped by the subsystem or pathway that their identifiers have in BiGG, VMH, KEGG or MetaCyc, so a group may be only a fragment of its pathway.

1. ATP:D-glucose 6-phosphotransferase (rxn00216), EC 2.7.1.1, 2.7.1.2
   ATP + D-Glucose -> ADP + D-glucose-6-phosphate  (cytosol)

2. 1D-myo-Inositol 3-phosphate phosphahydrolase (rxn00883), EC 3.1.3.25
   H2O + Inositol 3-phosphate -> Phosphate + H+ + L-Inositol  (cytosol)

3. dTTP:alpha-D-glucose-1-phosphate thymidylyltransferase (rxn01675), EC 2.7.7.24, 2.7.7.33
   Glucose-1-phosphate + TTP <-> PPi + dTDPglucose  (cytosol)

4. dTDPglucose 4,6-hydro-lyase (rxn01997), EC 4.2.1.46
   dTDPglucose -> H2O + dTDP-4-oxo-6-deoxy-D-glucose  (cytosol)

5. dTDP-4-dehydro-6-deoxy-D-glucose 3,5-epimerase (rxn02000), EC 5.1.3.13
   dTDP-4-oxo-6-deoxy-D-glucose <-> dTDP-4-oxo-L-rhamnose  (cytosol)

6. dTDP-6-deoxy-L-mannose:NADP+ 4-oxidoreductase (rxn02003), EC 1.1.1.133
   NADPH + H+ + dTDP-4-oxo-L-rhamnose -> NADP + dTDP-rhamnose  (cytosol)